A KEGG organism pathway
Organism: Papilio xuthus (Asian swallowtail) (Eukaryotes > Animals > Insects > Lepidoptera)
Projected from a reference pathway through KEGG orthologs, so not all of it need apply to this organism.

Reaction sequence 1:
Step 1: L-Tyrosine <=> 3-(4-Hydroxyphenyl)pyruvate. L-Tyrosine + 2-Oxoglutarate <=> 3-(4-Hydroxyphenyl)pyruvate + L-Glutamate (R00734, EC 2.6.1.1, 2.6.1.5). Catalysed by tyrosine aminotransferase: Tat (106118312); aspartate aminotransferase, cytoplasmic: Got1 (106114687); aspartate aminotransferase, mitochondrial: Got2 (106118305).
Step 2: 3-(4-Hydroxyphenyl)pyruvate => Homogentisate. 3-(4-Hydroxyphenyl)pyruvate + Oxygen <=> Homogentisate + CO2 (R02521, EC 1.13.11.27). Catalysed by 4-hydroxyphenylpyruvate dioxygenase: 106115435, 106115524.
Step 3: Homogentisate => 4-Maleylacetoacetate. Homogentisate + Oxygen <=> 4-Maleylacetoacetate (R02519, EC 1.13.11.5). Catalysed by homogentisate 1,2-dioxygenase: hgo (106126555).
Step 4: 4-Maleylacetoacetate <=> 4-Fumarylacetoacetate (R03181, EC 5.2.1.2). Catalysed by maleylacetoacetate isomerase: GSTz2 (106117468), GSTz1 (106120376).
Step 5: 4-Fumarylacetoacetate => Acetoacetate + Fumarate. Acetoacetate + Fumarate <=> 4-Fumarylacetoacetate + H2O (R01364, EC 3.7.1.2). Catalysed by fumarylacetoacetase: Faa (106126878).

Reaction sequence 2 (genes listed for only part of it):
Step 1: L-Tyrosine => 3,4-Dihydroxy-L-phenylalanine. L-Tyrosine + Oxygen <=> 3,4-Dihydroxy-L-phenylalanine + H2O (R00731, EC 1.14.18.1). Catalysed by tyrosinase: PPO2 (106117581), 106117883. Alternatively: Tetrahydrobiopterin + L-Tyrosine + Oxygen <=> 3,4-Dihydroxy-L-phenylalanine + Dihydrobiopterin + H2O (R01815, EC 1.14.16.2). Catalysed by tyrosine 3-monooxygenase: ple (106126313).
Step 2: 3,4-Dihydroxy-L-phenylalanine => Dopamine. 3,4-Dihydroxy-L-phenylalanine <=> Dopamine + CO2 (R02080, EC 4.1.1.28). Catalysed by aromatic-L-amino-acid/L-tryptophan decarboxylase: 106118250, amd (106118354).
Step 3: Dopamine => L-Noradrenaline. Dopamine + 2 Ascorbate + Oxygen <=> L-Noradrenaline + 2 Monodehydroascorbate + H2O (R02535, EC 1.14.17.1). Catalysed by dopamine beta-monooxygenase: Tbh (106116017).
Step 4: L-Noradrenaline => L-Adrenaline. Reaction R02533. No gene is listed for this step.

Further reactions:
  L-Dopachrome <=> 5,6-Dihydroxyindole-2-carboxylate (R03673, EC 5.3.3.12). Catalysed by dopachrome tautomerase: Y-fa (106126016), Y-fb (106126017).
  5,6-Dihydroxyindole => Indole-5,6-quinone. 2 5,6-Dihydroxyindole + Oxygen <=> 2 Indole-5,6-quinone + 2 H2O (R04884, EC 1.14.18.1). Catalysed by tyrosinase: PPO2, 106117883.
  L-Tyrosine => Tyramine. L-Tyrosine <=> Tyramine + CO2 (R00736, EC 4.1.1.28). Catalysed by aromatic-L-amino-acid/L-tryptophan decarboxylase: 106118250, amd.
  Tyramine => 4-Hydroxyphenylacetaldehyde. Tyramine + H2O + Oxygen <=> 4-Hydroxyphenylacetaldehyde + Ammonia + Hydrogen peroxide (R02382, EC 1.4.3.4). Catalysed by monoamine oxidase: shps (106124127).
  L-Tyrosine => Dopaquinone. 3,4-Dihydroxy-L-phenylalanine + L-Tyrosine + Oxygen <=> Dopaquinone + 3,4-Dihydroxy-L-phenylalanine + H2O (R02078, EC 1.14.18.1). Catalysed by tyrosinase: PPO2, 106117883.
  3-(4-Hydroxyphenyl)pyruvate <=> 2-Hydroxy-3-(4-hydroxyphenyl)propenoate (R03342, EC 5.3.2.1). Catalysed by phenylpyruvate tautomerase: Mif (106117964), 106126469.
  Dopamine => 3,4-Dihydroxyphenylacetaldehyde. Dopamine + H2O + Oxygen <=> 3,4-Dihydroxyphenylacetaldehyde + Ammonia + Hydrogen peroxide (R04300, EC 1.4.3.4). Catalysed by monoamine oxidase: shps.
  3-Methoxytyramine => 3-Methoxy-4-hydroxyphenylacetaldehyde. 3-Methoxytyramine + H2O + Oxygen <=> 3-Methoxy-4-hydroxyphenylacetaldehyde + Hydrogen peroxide + Ammonia (R04890, EC 1.4.3.4). Catalysed by monoamine oxidase: shps.
  L-Noradrenaline => 3,4-Dihydroxymandelaldehyde. L-Noradrenaline + H2O + Oxygen <=> 3,4-Dihydroxymandelaldehyde + Ammonia + Hydrogen peroxide (R02532, EC 1.4.3.4). Catalysed by monoamine oxidase: shps.
  L-Normetanephrine => 3-Methoxy-4-hydroxyphenylglycolaldehyde. L-Normetanephrine + H2O + Oxygen <=> 3-Methoxy-4-hydroxyphenylglycolaldehyde + Ammonia + Hydrogen peroxide (R04893, EC 1.4.3.4). Catalysed by monoamine oxidase: shps.
  L-Adrenaline => 3,4-Dihydroxymandelaldehyde. L-Adrenaline + H2O + Oxygen <=> 3,4-Dihydroxymandelaldehyde + Methylamine + Hydrogen peroxide (R02919, EC 1.4.3.4). Catalysed by monoamine oxidase: shps.
  L-Metanephrine => 3-Methoxy-4-hydroxyphenylglycolaldehyde. L-Metanephrine + H2O + Oxygen <=> 3-Methoxy-4-hydroxyphenylglycolaldehyde + Hydrogen peroxide + Methylamine (R04894, EC 1.4.3.4). Catalysed by monoamine oxidase: shps.
  3,4-Dihydroxyphenylethyleneglycol <=> 3,4-Dihydroxymandelaldehyde. 3,4-Dihydroxyphenylethyleneglycol + NAD+ <=> 3,4-Dihydroxymandelaldehyde + NADH + H+ (R04880, EC 1.1.1.1). Catalysed by S-(hydroxymethyl)glutathione dehydrogenase / alcohol dehydrogenase: Fdh (106121447).

Other genes on the map:
  Tdc2 (106128287): tyrosine decarboxylase [K22329; EC 4.1.1.25]

The pathway described above: Tyrosine metabolism - Papilio xuthus (Asian swallowtail)
KEGG pathway pxu00350
Class: Metabolism > Amino acid metabolism

Modules complete in this genome:
  Tyrosine degradation, tyrosine => homogentisate (M00044)
